A KEGG organism pathway
Organism: Maribacter cobaltidurans (Prokaryotes > Bacteria > Bacteroidota > Maribacter)
Projected from a reference pathway through KEGG orthologs, so not all of it need apply to this organism.

## Reaction sequence 1 (genes listed for only part of it)
1. UDP-N-acetyl-alpha-D-glucosamine => UDP-3-O-(3-hydroxytetradecanoyl)-N-acetylglucosamine. (3R)-3-Hydroxytetradecanoyl-[acyl-carrier protein] + UDP-N-acetyl-alpha-D-glucosamine <=> Acyl-carrier protein + UDP-3-O-(3-hydroxytetradecanoyl)-N-acetylglucosamine (R04567, EC 2.3.1.129). Catalysed by UDP-N-acetylglucosamine acyltransferase: CJ263_18950.
2. UDP-3-O-(3-hydroxytetradecanoyl)-N-acetylglucosamine => UDP-3-O-(3-hydroxytetradecanoyl)-D-glucosamine. UDP-3-O-(3-hydroxytetradecanoyl)-N-acetylglucosamine + H2O <=> UDP-3-O-(3-hydroxytetradecanoyl)-D-glucosamine + Acetate (R04587, EC 3.5.1.108). Catalysed by UDP-3-O-[3-hydroxymyristoyl] N-acetylglucosamine deacetylase / 3-hydroxyacyl-[acyl-carrier-protein] dehydratase: CJ263_18945.
3. UDP-3-O-(3-hydroxytetradecanoyl)-D-glucosamine => UDP-2,3-bis(3-hydroxytetradecanoyl)glucosamine. UDP-3-O-(3-hydroxytetradecanoyl)-D-glucosamine + (3R)-3-Hydroxytetradecanoyl-[acyl-carrier protein] <=> UDP-2,3-bis(3-hydroxytetradecanoyl)glucosamine + Acyl-carrier protein (R04550, EC 2.3.1.191). Catalysed by UDP-3-O-[3-hydroxymyristoyl] glucosamine N-acyltransferase: lpxD (CJ263_18940), CJ263_18960.
4. UDP-2,3-bis(3-hydroxytetradecanoyl)glucosamine => Lipid X. UDP-2,3-bis(3-hydroxytetradecanoyl)glucosamine + H2O <=> UMP + Lipid X (R04549, EC 3.6.1.54). Catalysed by UDP-2,3-diacylglucosamine hydrolase: CJ263_08855.
5. UDP-2,3-bis(3-hydroxytetradecanoyl)glucosamine + Lipid X => Lipid A disaccharide. UDP-2,3-bis(3-hydroxytetradecanoyl)glucosamine + Lipid X <=> UDP + Lipid A disaccharide (R04606, EC 2.4.1.182). Catalysed by lipid-A-disaccharide synthase: CJ263_10780.
6. Lipid A disaccharide => 2,3,2'3'-Tetrakis(3-hydroxytetradecanoyl)-D-glucosaminyl-1,6-beta-D-glucosamine 1,4'-bisphosphate. ATP + Lipid A disaccharide <=> ADP + 2,3,2'3'-Tetrakis(3-hydroxytetradecanoyl)-D-glucosaminyl-1,6-beta-D-glucosamine 1,4'-bisphosphate (R04657, EC 2.7.1.130). Catalysed by tetraacyldisaccharide 4'-kinase: lpxK (CJ263_14005).
7. 2,3,2'3'-Tetrakis(3-hydroxytetradecanoyl)-D-glucosaminyl-1,6-beta-D-glucosamine 1,4'-bisphosphate => 3-Deoxy-D-manno-octulosonyl-lipid IV(A). 2,3,2'3'-Tetrakis(3-hydroxytetradecanoyl)-D-glucosaminyl-1,6-beta-D-glucosamine 1,4'-bisphosphate + CMP-3-deoxy-D-manno-octulosonate <=> 3-Deoxy-D-manno-octulosonyl-lipid IV(A) + CMP (R04658, EC 2.4.99.12). Catalysed by 3-deoxy-D-manno-octulosonic-acid transferase: CJ263_04515.
8. 3-Deoxy-D-manno-octulosonyl-lipid IV(A) => KDO2-lipid IVA. 3-Deoxy-D-manno-octulosonyl-lipid IV(A) + CMP-3-deoxy-D-manno-octulosonate <=> KDO2-lipid IVA + CMP (R05074, EC 2.4.99.13). Catalysed by 3-deoxy-D-manno-octulosonic-acid transferase: CJ263_04515.
9. KDO2-lipid IVA => Lauroyl-KDO2-lipid IV(A). Dodecanoyl-[acyl-carrier protein] + KDO2-lipid IVA <=> Lauroyl-KDO2-lipid IV(A) + Acyl-carrier protein (R05146, EC 2.3.1.241). Catalysed by Kdo2-lipid IVA lauroyltransferase/acyltransferase: CJ263_06810, CJ263_18485.
10. Lauroyl-KDO2-lipid IV(A) => KDO2-lipid A. Reaction R05075. No gene is listed for this step.

## Further reactions
  D-Arabinose 5-phosphate => 3-Deoxy-D-manno-octulosonate 8-phosphate. 3-Deoxy-D-manno-octulosonate 8-phosphate + Orthophosphate <=> Phosphoenolpyruvate + D-Arabinose 5-phosphate + H2O (R03254, EC 2.5.1.55). Catalysed by 2-dehydro-3-deoxyphosphooctonate aldolase (KDO 8-P synthase): CJ263_03025.
  3-Deoxy-D-manno-octulosonate 8-phosphate => 3-Deoxy-D-manno-octulosonate. 3-Deoxy-D-manno-octulosonate 8-phosphate + H2O <=> 3-Deoxy-D-manno-octulosonate + Orthophosphate (R03350, EC 3.1.3.45). Catalysed by 3-deoxy-D-manno-octulosonate 8-phosphate phosphatase (KDO 8-P phosphatase): CJ263_19885.
  3-Deoxy-D-manno-octulosonate => CMP-3-deoxy-D-manno-octulosonate. CTP + 3-Deoxy-D-manno-octulosonate <=> Diphosphate + CMP-3-deoxy-D-manno-octulosonate (R03351, EC 2.7.7.38). Catalysed by 3-deoxy-manno-octulosonate cytidylyltransferase (CMP-KDO synthetase): kdsB (CJ263_15135).
  Octadecanoyl-[acyl-carrier protein] + H. pylori KDO2-lipid IVA <=> Stearoyl-KDO2-lipid IVA + Acyl-carrier protein (R12193, EC 2.3.1.-). Catalysed by Kdo2-lipid IVA lauroyltransferase/acyltransferase: CJ263_06810, CJ263_18485.
  D-Arabinose 5-phosphate <=> D-Ribulose 5-phosphate (R01530, EC 5.3.1.13). Catalysed by arabinose-5-phosphate isomerase: CJ263_01595.
  3-Deoxy-D-manno-octulosonyl-lipid IV(A) + CMP-3-deoxy-D-manno-octulosonate <=> Di[3-deoxy-D-manno-octulosonyl]-lipid IV(A) + CMP (R06285, EC 2.4.99.13). Catalysed by 3-deoxy-D-manno-octulosonic-acid transferase: CJ263_04515.

This pathway is Lipopolysaccharide biosynthesis - Maribacter cobaltidurans.
KEGG pathway marb00540
Class: Metabolism > Glycan biosynthesis and metabolism
